Carbohydrate metabolism > starch metabolism > degradation > hydrolysis and phosphorolysis > plastidial alpha-glucan phosphorylase
Helianthus annuus, MapMan bin assignment (PLAZA 5.0)

Identifier: 3.2.3.3.4
Parent bin: Carbohydrate metabolism > starch metabolism > degradation > hydrolysis and phosphorolysis

Genes assigned to this bin (2):
- HanXRQChr12g0362961
- HanXRQChr17g0546671
